Target: Cbfb
Organism: Mus musculus (translated from human by orthology)
Identifier: Q08024
Protein name: Core-binding factor subunit beta

Regulation collected from pathway and interaction resources:
Signalling regulators without a cited paper, each activates Cbfb: Atf2, Fos, Junb [Wang]
Myc (Myc proto-oncogene protein) induces transcription of Cbfb [ExTRI, TRRUST, DoRothEA confidence D; PMID 12496475, 9064279]
Ar (Androgen receptor) regulates transcription of Cbfb [HTRIdb; PMID 20610535]
Foxp3 (Forkhead box protein P3) regulates transcription of Cbfb [HTRIdb; PMID 20554955]
Gata1 (Erythroid transcription factor) represses transcription of Cbfb [ExTRI, NTNU.Curated, SIGNOR, TRRUST, DoRothEA confidence D; PMID 19825991]
Sp1 induces transcription of Cbfb [TRRUST, DoRothEA confidence D; PMID 9064279]
Binding partners, no direction known: Cbfa2t2 [HPRD, SPIKE; PMID 9447981, 16713569]; Cbfb [HINT, HPRD; PMID 10856244, 11276260, 37640699, 15138260]; Chgb [HPRD, SPIKE; PMID 16169070]; Runx2 [BioGRID, HINT, HPRD; PMID 28500134, 33275876, 33961781, 34591612, 12434156]; Runx3 [HINT, HPRD, HuRI, Wang; PMID 33961781, 9751710, 7622058]